# Enzyme classification > EC_4 lyases > EC_4.4 carbon-sulfur lyase

Organism: Setaria viridis
Source: MapMan bin assignment (PLAZA 5.0)

Genes assigned to this bin (1):
- LOC117853956 (1-aminocyclopropane-1-carboxylate synthase 6)

Identifier: 50.4.4
Parent bin: Enzyme classification > EC_4 lyases
